Pathway: Steroid biosynthesis - Nicotiana attenuata (coyote tobacco)
KEGG pathway nau00100
Organism: Nicotiana attenuata (coyote tobacco) (Eukaryotes > Plants > Eudicots > Nightshade family)
The steps and any description are KEGG's general ones. This genome's genes are matched to them by orthology.
Class: Metabolism > Lipid metabolism

Phytosterol biosynthesis, squalene 2,3-epoxide => campesterol/sitosterol (module M00917, complete in this genome)
Step 1: (S)-2,3-Epoxysqualene <=> Cycloartenol (R03200, EC 5.4.99.8). Catalysed by cycloartenol synthase: 109241809, 109242372.
Step 2: Cycloartenol => 24-Methylidenecycloartanol. Cycloartenol + S-Adenosyl-L-methionine <=> 24-Methylidenecycloartanol + S-Adenosyl-L-homocysteine (R07481, EC 2.1.1.41). Catalysed by sterol 24-C-methyltransferase: 109216067, 109225324, 109237978.
Step 3: 24-Methylidenecycloartanol => 3beta-Hydroxy-4beta,14alpha-dimethyl-9beta,19-cyclo-5alpha-ergost-24(24(1))-en-4alpha-carboxylate. 24-Methylidenecycloartanol + 6 Ferrocytochrome b5 + 3 Oxygen + 6 H+ <=> 3beta-Hydroxy-4beta,14alpha-dimethyl-9beta,19-cyclo-5alpha-ergost-24(24(1))-en-4alpha-carboxylate + 6 Ferricytochrome b5 + 4 H2O (R12377, EC 1.14.18.10). Catalysed by plant 4,4-dimethylsterol C-4alpha-methyl-monooxygenase: 109211816, 109214418.
Step 4: 3beta-Hydroxy-4beta,14alpha-dimethyl-9beta,19-cyclo-5alpha-ergost-24(24(1))-en-4alpha-carboxylate => Cycloeucalenone. 3beta-Hydroxy-4beta,14alpha-dimethyl-9beta,19-cyclo-5alpha-ergost-24(24(1))-en-4alpha-carboxylate + NAD+ <=> Cycloeucalenone + NADH + CO2 + H+ (R12371, EC 1.1.1.418). Catalysed by plant 3beta-hydroxysteroid-4alpha-carboxylate 3-dehydrogenase: 109213017, 109210739, 109227010.
Step 5: Cycloeucalenone => Cycloeucalenol. Reaction R12399. No gene is listed for this step.
Step 6: Cycloeucalenol <=> Obtusifoliol (R03775, EC 5.5.1.9). Catalysed by cycloeucalenol cycloisomerase: 109235692.
Step 7: Obtusifoliol => 4alpha-Methyl-5alpha-ergosta-8,14,24(28)-trien-3beta-ol. Obtusifoliol + 3 [Reduced NADPH---hemoprotein reductase] + 3 Oxygen <=> 4alpha-Methyl-5alpha-ergosta-8,14,24(28)-trien-3beta-ol + Formate + 3 [Oxidized NADPH---hemoprotein reductase] + 4 H2O (R05731, EC 1.14.14.154). Catalysed by sterol 14alpha-demethylase: 109244278.
Step 8: 4alpha-Methyl-5alpha-ergosta-8,14,24(28)-trien-3beta-ol => 4alpha-Methylfecosterol. 4alpha-Methyl-5alpha-ergosta-8,14,24(28)-trien-3beta-ol + NADPH + H+ <=> 4alpha-Methylfecosterol + NADP+ (R07483, EC 1.3.1.70). Catalysed by Delta14-sterol reductase: 109229729.
Step 9: 4alpha-Methylfecosterol <=> 24-Methylenelophenol (R07484, EC 5.3.3.5). Catalysed by cholestenol Delta-isomerase: 109218089.
Step 10: 24-Methylenelophenol => 24-Ethylidenelophenol. S-Adenosyl-L-methionine + 24-Methylenelophenol <=> S-Adenosyl-L-homocysteine + 24-Ethylidenelophenol (R05776, EC 2.1.1.143). Catalysed by 24-methylenesterol C-methyltransferase: 109216124, 109207000, 109206588.
Step 11: 24-Ethylidenelophenol => 4alpha-Carboxy-stigmasta-7,24(24(1))-dien-3beta-ol. 24-Ethylidenelophenol + 6 Ferrocytochrome b5 + 3 Oxygen + 6 H+ <=> 4alpha-Carboxy-stigmasta-7,24(24(1))-dien-3beta-ol + 6 Ferricytochrome b5 + 4 H2O (R12379, EC 1.14.18.11). Catalysed by plant 4alpha-monomethylsterol monooxygenase: 109227039, 109214178.
Step 12: 4alpha-Carboxy-stigmasta-7,24(24(1))-dien-3beta-ol => Avenastenone. 4alpha-Carboxy-stigmasta-7,24(24(1))-dien-3beta-ol + NAD+ <=> Avenastenone + NADH + CO2 + H+ (R12376, EC 1.1.1.418). Catalysed by plant 3beta-hydroxysteroid-4alpha-carboxylate 3-dehydrogenase: 109213017, 109210739, 109227010.
Step 13: Avenastenone => Delta7-Avenasterol. Reaction R12401. No gene is listed for this step.
Step 14: Delta7-Avenasterol => 5-Dehydroavenasterol. Delta7-Avenasterol + 2 Ferrocytochrome b5 + Oxygen + 2 H+ <=> 5-Dehydroavenasterol + 2 Ferricytochrome b5 + 2 H2O (R07486, EC 1.14.19.20). Catalysed by Delta7-sterol 5-desaturase: 109244993, 109239954.
Step 15: 5-Dehydroavenasterol <=> Isofucosterol (R07487, EC 1.3.1.21). Catalysed by 7-dehydrocholesterol reductase: 109241331.
Step 16: Isofucosterol => beta-Sitosterol. Isofucosterol + NADPH + H+ <=> beta-Sitosterol + NADP+ (R07488, EC 1.3.1.-). Catalysed by Delta24-sterol reductase: 109212734, 109215510.
Step 17: From the product of step 9: 24-Methylenelophenol => 3beta-Hydroxyergosta-7,24(24(1))-dien-4alpha-carboxylate. 24-Methylenelophenol + 6 Ferrocytochrome b5 + 3 Oxygen + 6 H+ <=> 3beta-Hydroxyergosta-7,24(24(1))-dien-4alpha-carboxylate + 6 Ferricytochrome b5 + 4 H2O (R12378, EC 1.14.18.11). Catalysed by plant 4alpha-monomethylsterol monooxygenase: 109227039, 109214178.
Step 18: 3beta-Hydroxyergosta-7,24(24(1))-dien-4alpha-carboxylate => Episterone. 3beta-Hydroxyergosta-7,24(24(1))-dien-4alpha-carboxylate + NAD+ <=> Episterone + NADH + CO2 + H+ (R12375, EC 1.1.1.418). Catalysed by plant 3beta-hydroxysteroid-4alpha-carboxylate 3-dehydrogenase: 109213017, 109210739, 109227010.
Step 19: Episterone => Episterol. Reaction R12400. No gene is listed for this step.
Step 20: Episterol => 5-Dehydroepisterol. Episterol + 2 Ferrocytochrome b5 + Oxygen + 2 H+ <=> 5-Dehydroepisterol + 2 Ferricytochrome b5 + 2 H2O (R07491, EC 1.14.19.20). Catalysed by Delta7-sterol 5-desaturase: 109244993, 109239954.
Step 21: 5-Dehydroepisterol <=> 24-Methylenecholesterol (R07492, EC 1.3.1.21). Catalysed by 7-dehydrocholesterol reductase: 109241331.
Step 22: 24-Methylenecholesterol => Campesterol. 24-Methylenecholesterol + NADPH + H+ <=> Campesterol + NADP+ (R07493, EC 1.3.1.-). Catalysed by Delta24-sterol reductase: 109212734, 109215510.

Cholesterol biosynthesis, FPP => cholesterol (module M00101, partly present)
Step 1: trans,trans-Farnesyl diphosphate => Presqualene diphosphate. 2 trans,trans-Farnesyl diphosphate <=> Diphosphate + Presqualene diphosphate (R00702, EC 2.5.1.21). Catalysed by farnesyl-diphosphate farnesyltransferase: 109210175, 109244014, 109233469, 109232373.
Step 2: Presqualene diphosphate => Squalene. Presqualene diphosphate + NADPH + H+ <=> Diphosphate + Squalene + NADP+ (R02872, EC 2.5.1.21). Catalysed by farnesyl-diphosphate farnesyltransferase: 109210175, 109244014, 109233469, 109232373.
Step 3: Squalene => (S)-2,3-Epoxysqualene. Squalene + Oxygen + [Reduced NADPH---hemoprotein reductase] <=> (S)-2,3-Epoxysqualene + [Oxidized NADPH---hemoprotein reductase] + H2O (R02874, EC 1.14.14.17). Catalysed by squalene monooxygenase: 109239474, 109210468.
Step 4: (S)-2,3-Epoxysqualene => Lanosterol. Reaction R03199. No gene is listed for this step.
Step 5: Lanosterol => 4,4-Dimethyl-5alpha-cholesta-8,14,24-trien-3beta-ol. Lanosterol + 3 [Reduced NADPH---hemoprotein reductase] + 3 Oxygen <=> 4,4-Dimethyl-5alpha-cholesta-8,14,24-trien-3beta-ol + Formate + 3 [Oxidized NADPH---hemoprotein reductase] + 4 H2O (R05640, EC 1.14.14.154). Catalysed by sterol 14alpha-demethylase: 109244278.
Step 6: 4,4-Dimethyl-5alpha-cholesta-8,14,24-trien-3beta-ol => 14-Demethyllanosterol. 14-Demethyllanosterol + NADP+ <=> 4,4-Dimethyl-5alpha-cholesta-8,14,24-trien-3beta-ol + NADPH + H+ (R05639, EC 1.3.1.70). Catalysed by Delta14-sterol reductase: 109229729.
Step 7: 14-Demethyllanosterol => 4alpha-Methylzymosterol-4-carboxylate. Reaction R07509. No gene is listed for this step.
Step 8: 4alpha-Methylzymosterol-4-carboxylate => 3-Keto-4-methylzymosterol. Reaction R07494. No gene is listed for this step.
Step 9: 3-Keto-4-methylzymosterol => 4alpha-Methylzymosterol. Reaction R07495. No gene is listed for this step.
Step 10: 4alpha-Methylzymosterol => 4alpha-Carboxy-5alpha-cholesta-8,24-dien-3beta-ol. Reaction R12403. No gene is listed for this step.
Step 11: 4alpha-Carboxy-5alpha-cholesta-8,24-dien-3beta-ol => Zymosterone. Reaction R12404. No gene is listed for this step.
Step 12: Zymosterone => Zymosterol. Reaction R12405. No gene is listed for this step.
Step 13: Zymosterol <=> 5alpha-Cholest-8-en-3beta-ol. Zymosterol + NADPH + H+ <=> 5alpha-Cholest-8-en-3beta-ol + NADP+ (R07498, EC 1.3.1.72). Catalysed by Delta24-sterol reductase: 109212734, 109215510.
Step 14: 5alpha-Cholest-8-en-3beta-ol => Lathosterol. Lathosterol <=> 5alpha-Cholest-8-en-3beta-ol (R03353, EC 5.3.3.5). Catalysed by cholestenol Delta-isomerase: 109218089.
Step 15: Lathosterol => 7-Dehydrocholesterol. Lathosterol + 2 Ferrocytochrome b5 + Oxygen + 2 H+ <=> 7-Dehydrocholesterol + 2 Ferricytochrome b5 + 2 H2O (R07215, EC 1.14.19.20). Catalysed by Delta7-sterol 5-desaturase: 109244993, 109239954.
Step 16: 7-Dehydrocholesterol => Cholesterol. Cholesterol + NAD+ <=> 7-Dehydrocholesterol + NADH + H+ (R01451, EC 1.3.1.21). Catalysed by 7-dehydrocholesterol reductase: 109241331. Alternatively: Cholesterol + NADP+ <=> 7-Dehydrocholesterol + NADPH + H+ (R01456, EC 1.3.1.21). Catalysed by 7-dehydrocholesterol reductase: 109241331.

Further reactions
* Zymosterol => Fecosterol. S-Adenosyl-L-methionine + Zymosterol <=> S-Adenosyl-L-homocysteine + Fecosterol (R04427, EC 2.1.1.41). Catalysed by sterol 24-C-methyltransferase: 109216067, 109225324, 109237978.
* beta-Sitosterol => Stigmasterol. beta-Sitosterol + NADPH + H+ + Oxygen <=> Stigmasterol + NADP+ + 2 H2O (R07489, EC 1.14.19.41). Catalysed by sterol 22-desaturase: 109208410.
* Episterol => 5,7,24(28)-Ergostatrienol. Episterol + 2 Ferrocytochrome b5 + Oxygen + 2 H+ <=> 5,7,24(28)-Ergostatrienol + 2 Ferricytochrome b5 + 2 H2O (R07505). Catalysed by Delta7-sterol 5-desaturase: 109244993, 109239954.
* 24-Methylenecholesterol => 24-epi-Campesterol. 24-Methylenecholesterol + NADPH + H+ <=> 24-epi-Campesterol + NADP+ (R11096, EC 1.3.1.-). Catalysed by Delta24-sterol reductase: 109212734, 109215510.
* 24-epi-Campesterol => Brassicasterol. 24-epi-Campesterol + NADPH + H+ + Oxygen <=> Brassicasterol + NADP+ + 2 H2O (R11097, EC 1.14.19.41). Catalysed by sterol 22-desaturase: 109208410.
* Lanosterol <=> 24,25-Dihydrolanosterol. Lanosterol + NADPH + H+ <=> 24,25-Dihydrolanosterol + NADP+ (R03689, EC 1.3.1.72). Catalysed by Delta24-sterol reductase: 109212734, 109215510.
* Lanosterol => 4,4-Dimethyl-5alpha-cholesta-8,14,24-trien-3beta-ol. Lanosterol + 6 Reduced ferredoxin + 6 H+ + 3 Oxygen <=> 4,4-Dimethyl-5alpha-cholesta-8,14,24-trien-3beta-ol + Formate + 6 Oxidized ferredoxin + 4 H2O (R12323, EC 1.14.15.36). Catalysed by sterol 14alpha-demethylase: 109244278.
* 14-Demethyllanosterol <=> 4,4-Dimethyl-5alpha-cholesta-8-en-3beta-ol. 14-Demethyllanosterol + NADPH + H+ <=> 4,4-Dimethyl-5alpha-cholesta-8-en-3beta-ol + NADP+ (R07499, EC 1.3.1.72). Catalysed by Delta24-sterol reductase: 109212734, 109215510.
* Zymosterol <=> 5alpha-Cholesta-7,24-dien-3beta-ol (R04804, EC 5.3.3.5). Catalysed by cholestenol Delta-isomerase: 109218089.
* 7-Dehydrodesmosterol <=> 7-Dehydrocholesterol. 7-Dehydrodesmosterol + NADPH + H+ <=> 7-Dehydrocholesterol + NADP+ (R07507, EC 1.3.1.72). Catalysed by Delta24-sterol reductase: 109212734, 109215510.
* Lathosterol <=> 5alpha-Cholesta-7,24-dien-3beta-ol. Lathosterol + NADP+ <=> 5alpha-Cholesta-7,24-dien-3beta-ol + NADPH + H+ (R05703, EC 1.3.1.72). Catalysed by Delta24-sterol reductase: 109212734, 109215510.
* Cholesterol <=> Desmosterol. Cholesterol + NADP+ <=> Desmosterol + H+ + NADPH (R01457, EC 1.3.1.72). Catalysed by Delta24-sterol reductase: 109212734, 109215510.
* Cholesterol ester => Cholesterol. Cholesterol ester + H2O <=> Cholesterol + Fatty acid (R01462, EC 3.1.1.13). Catalysed by lysosomal acid lipase/cholesteryl ester hydrolase: 109237952, 109215328, 109214699, 109207365; TAG lipase / steryl ester hydrolase / phospholipase A2 / LPA acyltransferase: 109213454, 109243821.

Modules complete in this genome
* Phytosterol biosynthesis, squalene 2,3-epoxide => campesterol/sitosterol (M00917)
